Organism: Paenibacillus lautus. Proteins placed by automatic annotation (unreviewed entries).

Member: preQ1 synthase (EC 1.7.1.13). Genes: queF (D5F53_22545, A0A1R1B2I4)
  7-aminomethyl-7-carbaguanine + 2 NADP(+) = 7-cyano-7-carbaguanine + 2 NADPH + 3 H(+) [RHEA:13409]
Member: tRNA-guanosine(34) preQ1 transglycosylase (EC 2.4.2.29). Genes: tgt (D5F53_21835, A0A385TTW8)
  7-aminomethyl-7-carbaguanine + guanosine(34) in tRNA = 7-aminomethyl-7-carbaguanosine(34) in tRNA + guanine [RHEA:24104]
Member: S-adenosylmethionine:tRNA ribosyltransferase-isomerase (EC 2.4.99.17). Genes: queA (D5F53_21840, A0A385TRN9)
  7-aminomethyl-7-carbaguanosine(34) in tRNA + S-adenosyl-L-methionine = epoxyqueuosine(34) in tRNA + adenine + L-methionine + 2 H(+) [RHEA:32155]

Pathway: tRNA-queuosine biosynthesis (trna modification) in Paenibacillus lautus.
